Phosphatidylethanolamine biosynthesis in Nonomuraea rhodomycinica

Class: Phospholipid metabolism. Proteins placed by automatic annotation (unreviewed entries).

Sub-pathway: phosphatidylethanolamine from CDP-diacylglycerol
Step 2 of 2: phosphatidylserine decarboxylase (EC 4.1.1.65). Genes: psd (HT134_15880, A0A7Y6IR90)
  a 1,2-diacyl-sn-glycero-3-phospho-L-serine + H(+) = a 1,2-diacyl-sn-glycero-3-phosphoethanolamine + CO2 [RHEA:20828]
